Path2Models BMID000000141179: Phenylpropanoid biosynthesis
Organism: Cryptosporidium parvum (strain Iowa II)
5 reactions and 1 gene.
The model assigns no subsystems; reactions are grouped by the KEGG pathway of their KEGG reaction, so a group may be only a fragment of its pathway. Arrows are two-way because the pipeline did not curate directions.

- H(+) + coumaraldehyde + NADPH ⇌ 4-hydroxycinnamyl alcohol + NADP(+) in the intracellular. 4-coumaryl alcohol:NADP+ oxidoreductase (EC 1.1.1.195), encoded by cgd5_1140.
- H(+) + NADPH + coniferyl aldehyde ⇌ NADP(+) + coniferol in the intracellular. coniferyl alcohol:NADP+ oxidoreductase (EC 1.1.1.194, 1.1.1.195), encoded by cgd5_1140.
- H(+) + sinapoyl aldehyde + NADPH ⇌ sinapyl alcohol + NADP(+) in the intracellular. Sinapyl alcohol:NADP+ oxidoreductase (EC 1.1.1.195), encoded by cgd5_1140.
- H(+) + Caffeic aldehyde + NADPH ⇌ NADP(+) + Caffeyl alcohol in the intracellular. cinnamyl-alcohol:NADP+ oxidoreductase (EC 1.1.1.195), encoded by cgd5_1140.
- H(+) + 5-hydroxy-coniferaldehyde + NADPH ⇌ 5-hydroxy-coniferyl-alcohol + NADP(+) in the intracellular. cinnamyl-alcohol:NADP+ oxidoreductase (EC 1.1.1.195), encoded by cgd5_1140.